One subsystem of Gut microbiome atlas model msp_0064, a genome-scale metabolic model of unclassified Bacteroidales [Alistipes] sp. CAG:435 (metagenomic species pangenome msp_0064): 3 reactions.
The model file names no subsystems; reactions are grouped by the subsystem or pathway that their identifiers have in BiGG, VMH, KEGG or MetaCyc, so a group may be only a fragment of its pathway.

1. L-Alanine racemase, EC 5.1.1.1
   L-Alanine <=> D-Alanine  (cytosol)

2. D-AlanineD-Alanine ligase (ADP-forming), EC 6.3.2.4
   ATP + 2 D-Alanine => ADP + Phosphate + H+ + Ala-Ala  (cytosol)

3. D-Alanine:poly(ribitol phosphate) ligase (AMP-forming), EC 6.1.1.13
   ATP + D-Alanine + (Ribitol phosphate)n <=> PPi + AMP + O-D-Alanyl-poly(ribitol phosphate)  (cytosol)

Subsystem: D-Alanine metabolism